A KEGG organism pathway
Organism: Arthrobacter oryzae (Prokaryotes > Bacteria > Actinomycetota > Arthrobacter)
The steps and any description are KEGG's general ones. This genome's genes are matched to them by orthology.

[Reactions]
  2-Oxo-3-hydroxy-4-phosphobutanoate <=> O-Phospho-4-hydroxy-L-threonine. O-Phospho-4-hydroxy-L-threonine + 2-Oxoglutarate <=> 2-Oxo-3-hydroxy-4-phosphobutanoate + L-Glutamate (R05085, EC 2.6.1.52). Catalysed by phosphoserine aminotransferase: serC (Q8Z05_11935).
  Pyridoxine phosphate => Pyridoxal phosphate. Pyridoxine phosphate + Oxygen <=> Hydrogen peroxide + Pyridoxal phosphate (R00278, EC 1.4.3.5). Catalysed by pyridoxamine 5'-phosphate oxidase: Q8Z05_15290.
  D-Ribose 5-phosphate + D-Glyceraldehyde 3-phosphate + L-Glutamine => Pyridoxal phosphate. D-Ribose 5-phosphate + D-Glyceraldehyde 3-phosphate + L-Glutamine <=> Pyridoxal phosphate + L-Glutamate + 3 H2O + Orthophosphate (R10089, EC 4.3.3.6). Catalysed by pyridoxal 5'-phosphate synthase pdxS subunit: pdxS (Q8Z05_19700); pyridoxal 5'-phosphate synthase pdxT subunit: pdxT (Q8Z05_19655).
  O-Phospho-4-hydroxy-L-threonine => 4-Hydroxy-L-threonine. O-Phospho-4-hydroxy-L-threonine + H2O <=> 4-Hydroxy-L-threonine + Orthophosphate (R05086, EC 4.2.3.1). Catalysed by threonine synthase: thrC (Q8Z05_21285).
  Pyridoxal => Pyridoxal phosphate. ATP + Pyridoxal <=> ADP + Pyridoxal phosphate (R00174, EC 2.7.1.35). Catalysed by pyridoxine kinase: Q8Z05_10970.
  Pyridoxine <=> Pyridoxal. Pyridoxine + Oxygen <=> Pyridoxal + Hydrogen peroxide (R01711, EC 1.4.3.5). Catalysed by pyridoxamine 5'-phosphate oxidase: Q8Z05_15290.
  Pyridoxine => Pyridoxine phosphate. ATP + Pyridoxine <=> ADP + Pyridoxine phosphate (R01909, EC 2.7.1.35). Catalysed by pyridoxine kinase: Q8Z05_10970.
  Pyridoxamine phosphate => Pyridoxal phosphate. Pyridoxamine phosphate + H2O + Oxygen <=> Pyridoxal phosphate + Ammonia + Hydrogen peroxide (R00277, EC 1.4.3.5). Catalysed by pyridoxamine 5'-phosphate oxidase: Q8Z05_15290.
  Pyridoxamine <=> Pyridoxal. Pyridoxamine + H2O + Oxygen <=> Pyridoxal + Ammonia + Hydrogen peroxide (R01710, EC 1.4.3.5). Catalysed by pyridoxamine 5'-phosphate oxidase: Q8Z05_15290.
  Pyridoxamine => Pyridoxamine phosphate. ATP + Pyridoxamine <=> ADP + Pyridoxamine phosphate (R02493, EC 2.7.1.35). Catalysed by pyridoxine kinase: Q8Z05_10970.

Name of this pathway: Vitamin B6 metabolism - Arthrobacter oryzae
KEGG pathway aod00750
Class: Metabolism > Metabolism of cofactors and vitamins

[Modules complete in this genome]
  Pyridoxal phosphate biosynthesis, R5P + glyceraldehyde-3P + glutamine => pyridoxal-P (M00916)
